Organism: Oryza sativa ssp. japonica
Source: MapMan bin assignment (PLAZA 5.0)

Genes assigned to this bin (1):
- LOC4347571 (uncharacterized LOC4347571)

MapMan bin: Protein biosynthesis > mRNA quality control > NGD No-Go Decay > Ribosome-associated Quality Control (RQC) complex > component RQC1
Identifier: 17.3.3.2.2
Parent bin: Protein biosynthesis > mRNA quality control > NGD No-Go Decay > Ribosome-associated Quality Control (RQC) complex
